One subsystem of AGORA2 Lachnospiraceae nov ERR2230050, a genome-scale metabolic model of Lachnospiraceae nov ERR2230050, version 2.01: 17 reactions and 30 genes.
Reactions are grouped by the subsystem they have in other AGORA2 strains.

1. aspartate kinase, irreversible
   L-aspartate + ATP → 4-Phospho-L-aspartate + ADP  (cytoplasm)
   Genes: ERR2230050.contigs.RAST.CDS.5456 or ERR2230050.contigs.RAST.CDS.3362

2. aspartate-semialdehyde dehydrogenase, EC 1.2.1.11
   L-Aspartate 4-semialdehyde + NADP+ + phosphate ⇌ 4-Phospho-L-aspartate + H+ + NADPH  (cytoplasm)
   Genes: ERR2230050.contigs.RAST.CDS.4454

3. Choline sulfate sulfohydrolase, EC 3.1.6.6
   Choline sulfate + H2O → Choline + H+ + sulfate  (cytoplasm)
   Genes: ERR2230050.contigs.RAST.CDS.2483 or ERR2230050.contigs.RAST.CDS.2707

4. Glycine Hydroxymethyltransferase, Reversible, EC 2.1.2.1
   L-serine + 5,6,7,8-Tetrahydrofolate ⇌ Glycine + H2O + 5,10-Methylenetetrahydrofolate  (cytoplasm)
   Genes: ERR2230050.contigs.RAST.CDS.298 or ERR2230050.contigs.RAST.CDS.2334

5. glycine-cleavage complex, EC 1.4.4.2
   Glycine + H+ + Lipoylprotein → S-Aminomethyldihydrolipoylprotein + CO2  (cytoplasm)
   Genes: ERR2230050.contigs.RAST.CDS.2913 or ERR2230050.contigs.RAST.CDS.5890 or ERR2230050.contigs.RAST.CDS.2912 or ERR2230050.contigs.RAST.CDS.5889

6. glycine cleavage complex, EC 2.1.2.10
   S-Aminomethyldihydrolipoylprotein + 5,6,7,8-Tetrahydrofolate → Dihydrolipolprotein + 5,10-Methylenetetrahydrofolate + Ammonium  (cytoplasm)
   Genes: ERR2230050.contigs.RAST.CDS.5887 and ERR2230050.contigs.RAST.CDS.5888

7. glycine-cleavage complex, EC 1.8.1.4
   Dihydrolipolprotein + NAD+ → H+ + Lipoylprotein + NADH  (cytoplasm)
   Genes: ERR2230050.contigs.RAST.CDS.2914 or ERR2230050.contigs.RAST.CDS.4591 or ERR2230050.contigs.RAST.CDS.5892 or (ERR2230050.contigs.RAST.CDS.5888 and unknown gene) or ((ERR2230050.contigs.RAST.CDS.5890 or ERR2230050.contigs.RAST.CDS.2913) and ERR2230050.contigs.RAST.CDS.5888 and (ERR2230050.contigs.RAST.CDS.2912 or ERR2230050.contigs.RAST.CDS.5889))

8. Threonine Aldolase, EC 4.1.2.5
   L-threonine ⇌ Acetaldehyde + Glycine  (cytoplasm)
   Genes: ERR2230050.contigs.RAST.CDS.3910 or ERR2230050.contigs.RAST.CDS.3694

9. glycerate dehydrogenase, EC 1.1.1.29
   H+ + 3-hydroxypyruvate + NADH ⇌ D-glycerate + NAD+  (cytoplasm)
   Genes: ERR2230050.contigs.RAST.CDS.1778

10. Glycerate dehydrogenase (NADP), EC 1.1.1.79, 1.1.1.81
   H+ + 3-hydroxypyruvate + NADPH ⇌ D-glycerate + NADP+  (cytoplasm)
   Genes: ERR2230050.contigs.RAST.CDS.1778

11. homoserine dehydrogenase (NADH), EC 1.1.1.3
   L-homoserine + NAD+ ⇌ L-Aspartate 4-semialdehyde + H+ + NADH  (cytoplasm)
   Genes: ERR2230050.contigs.RAST.CDS.570 or ERR2230050.contigs.RAST.CDS.3654

12. homoserine dehydrogenase (NADPH), EC 1.1.1.3
   L-homoserine + NADP+ ⇌ L-Aspartate 4-semialdehyde + H+ + NADPH  (cytoplasm)
   Genes: ERR2230050.contigs.RAST.CDS.3654 or ERR2230050.contigs.RAST.CDS.570

13. 3-Phospho-D-glycerateNAD+ 2-oxidoreductase, EC 1.1.1.95
   3-Phospho-D-glycerate + NAD+ ⇌ 3-phosphonatooxypyruvate(3-) + H+ + NADH  (cytoplasm)
   Genes: ERR2230050.contigs.RAST.CDS.3459 or ERR2230050.contigs.RAST.CDS.514 or ERR2230050.contigs.RAST.CDS.2316 or ERR2230050.contigs.RAST.CDS.4121 or ERR2230050.contigs.RAST.CDS.4044

14. Phosphoserine Transaminase, EC 2.6.1.52
   3-phosphonatooxypyruvate(3-) + L-glutamate → 2-Oxoglutarate + O-Phospho-L-serine  (cytoplasm)
   Genes: ERR2230050.contigs.RAST.CDS.3458

15. d_Serine deaminase, EC 4.3.1.18
   D-serine → Ammonium + Pyruvate  (cytoplasm)
   Genes: ERR2230050.contigs.RAST.CDS.259

16. Threonine Synthase, EC 4.2.3.1
   H2O + O-phosphonato-L-homoserine(2-) → phosphate + L-threonine  (cytoplasm)
   Genes: ERR2230050.contigs.RAST.CDS.1379

17. L-Threonine Deaminase, EC 4.3.1.19
   L-threonine → 2-Oxobutanoate + Ammonium  (cytoplasm)
   Genes: ERR2230050.contigs.RAST.CDS.2019

Genes: ERR2230050.contigs.RAST.CDS.4454, ERR2230050.contigs.RAST.CDS.5456, ERR2230050.contigs.RAST.CDS.3362, ERR2230050.contigs.RAST.CDS.2483, ERR2230050.contigs.RAST.CDS.2707, ERR2230050.contigs.RAST.CDS.2913, ERR2230050.contigs.RAST.CDS.5890, ERR2230050.contigs.RAST.CDS.2912, ERR2230050.contigs.RAST.CDS.5889, ERR2230050.contigs.RAST.CDS.5887, ERR2230050.contigs.RAST.CDS.5888, ERR2230050.contigs.RAST.CDS.2914, ERR2230050.contigs.RAST.CDS.4591, ERR2230050.contigs.RAST.CDS.5892, ERR2230050.contigs.RAST.CDS.298, ERR2230050.contigs.RAST.CDS.2334, ERR2230050.contigs.RAST.CDS.1778, ERR2230050.contigs.RAST.CDS.570, ERR2230050.contigs.RAST.CDS.3654, ERR2230050.contigs.RAST.CDS.3459, ERR2230050.contigs.RAST.CDS.514, ERR2230050.contigs.RAST.CDS.2316, ERR2230050.contigs.RAST.CDS.4121, ERR2230050.contigs.RAST.CDS.4044, ERR2230050.contigs.RAST.CDS.3458, ERR2230050.contigs.RAST.CDS.259, ERR2230050.contigs.RAST.CDS.3910, ERR2230050.contigs.RAST.CDS.3694, ERR2230050.contigs.RAST.CDS.2019, ERR2230050.contigs.RAST.CDS.1379

Subsystem: Glycine, serine, alanine, and threonine metabolism